# Carbapenem biosynthesis - Polynucleobacter arcticus
KEGG pathway pard00332
Organism: Polynucleobacter arcticus (Prokaryotes > Bacteria > Betaproteobacteria > Polynucleobacter)
Derived from the reference map by orthology, which does not show that the pathway is active here.
Class: Metabolism > Biosynthesis of other secondary metabolites

[Reactions]
  L-Glutamate => L-Glutamyl 5-phosphate. ATP + L-Glutamate <=> ADP + L-Glutamyl 5-phosphate (R00239, EC 2.7.2.11). Catalysed by glutamate 5-kinase: proB (DN92_01005).
  L-Glutamyl 5-phosphate => L-Glutamate 5-semialdehyde. L-Glutamate 5-semialdehyde + Orthophosphate + NADP+ <=> L-Glutamyl 5-phosphate + NADPH + H+ (R03313, EC 1.2.1.41). Catalysed by glutamate-5-semialdehyde dehydrogenase: DN92_01200.
